Heme O biosynthesis in Glycomyces albidus

Class: Porphyrin-containing compound metabolism. Proteins placed by automatic annotation (unreviewed entries).

Sub-pathway: heme O from protoheme
Step 1 of 1: heme o synthase (EC 2.5.1.141). Genes: ctaB (GFD30_14970, A0A6L5GBB7)
  heme b + (2E,6E)-farnesyl diphosphate + H2O = Fe(II)-heme o + diphosphate [RHEA:28070]
